Siroheme biosynthesis in Pandoraea faecigallinarum

Class: Porphyrin-containing compound metabolism. Proteins placed by automatic annotation (unreviewed entries).

Other members. Genes: AB870_05465 (A0A0H3WSX7), AB870_17225 (A0A0H3WUS3)
